Path2Models BMID000000141787: Ethylbenzene degradation
Organism: Psychrobacter sp. (strain PRwf-1)
1 reaction and 1 gene.
The model assigns no subsystems; reactions are grouped by the KEGG pathway of their KEGG reaction, so a group may be only a fragment of its pathway. Arrows are two-way because the pipeline did not curate directions.

- CoA + 3-oxo-3-phenylpropionyl-CoA ⇌ acetyl-CoA(4-) + benzoyl-CoA in the intracellular. R05506 (EC 2.3.1.-, 2.3.1.16), encoded by PsycPRwf_2099. KEGG R05506.